DUMP biosynthesis in Paraburkholderia rhizosphaerae

Class: Pyrimidine metabolism. Proteins placed by automatic annotation (unreviewed entries).

Sub-pathway: dUMP from dCTP (dUTP route)
Step 1 of 2: dCTP deaminase (EC 3.5.4.13). Genes: dcd (BX592_11633, A0A4R8LK02)
  dCTP + H2O + H(+) = dUTP + NH4(+) [RHEA:22680]
Step 2 of 2: dUTP diphosphatase (EC 3.6.1.23). Genes: dut (BX592_14020, A0A4R8L432)
  dUTP + H2O = dUMP + diphosphate + H(+) [RHEA:10248]
